EMBL GEMs Ulvibacter litoralis DSM 16195: Lipids
Organism: Ulvibacter litoralis DSM 16195
7 reactions and 7 genes.
The model file names no subsystems; reactions are grouped by the subsystem or pathway that their identifiers have in BiGG, VMH, KEGG or MetaCyc, so a group may be only a fragment of its pathway.

- Acetyl-CoA + Decanoyl CoA <=> 3-Oxododecanoyl-CoA + CoA in the cytosol. Acetyl CoA C acyltransferase  decanoyl CoA (EC 2.3.1.16), encoded by WP_093142577.1.
- Acetyl-CoA + Dodecanoyl CoA n C120CoA <=> 3-Oxotetradecanoyl-CoA + CoA in the cytosol. Acetyl CoA C acyltransferase  dodecanoyl CoA, encoded by WP_093142577.1.
- O2 + 2 2-Methylbutanoyl-CoA => 2 H2O + 2 Trans-2-Methylbut-2-enoyl-CoA in the cytosol. Acyl CoA dehydrogenase  2 methylbutnoyl CoA (EC 1.3.99.2), encoded by WP_093142575.1 or WP_093145196.1.
- NAD+ + Decanoyl CoA <=> Trans-Dec-2-enoyl-CoA + H+ + NADH in the cytosol. Acyl CoA dehydrogenase  decanoyl CoA (EC 1.1.1, 1.3.99.3), encoded by WP_093139425.1 or WP_093145196.1.
- NAD+ + Dodecanoyl CoA n C120CoA <=> H+ + NADH + Trans Dodec 2 enoyl CoA in the cytosol. Acyl CoA dehydrogenase  dodecanoyl CoA, encoded by WP_093139425.1 or WP_093145196.1.
- NAD+ + 3-Hydroxy-2-methylpropanoate => H+ + NADH + S Methylmalonate semialdehyde in the cytosol. 3 hydroxyacyl CoA dehydrogenase, encoded by WP_093142580.1.
- Acetyl-CoA + 17 H+ + 6 Malonyl-CoA + 12 NADPH => 6 CO2 + 7 CoA + 5 H2O + 12 NADP+ + Tetradecanoate (n-C14:0) in the cytosol. B-ketoacyl synthetase (n-C14:0) (EC 2.3.1.41), encoded by WP_093140993.1 and WP_093141108.1.

Genes: WP_093142577.1, WP_093142575.1, WP_093145196.1, WP_093139425.1, WP_093142580.1, WP_093140993.1, WP_093141108.1